Organism: Carpinus fangiana
Source: MapMan bin assignment (PLAZA 5.0)

Genes assigned to this bin (1):
- Cfa020435

MapMan bin: Photosynthesis > photophosphorylation > chlororespiration > NADH dehydrogenase-like (NDH) complex > lumen subcomplex L > component PnsL3/PQL2
Identifier: 1.1.8.1.4.3
Parent bin: Photosynthesis > photophosphorylation > chlororespiration > NADH dehydrogenase-like (NDH) complex > lumen subcomplex L
